Glycosaminoglycan degradation - Solanum stenotomum
KEGG pathway sstn00531
Organism: Solanum stenotomum (Eukaryotes > Plants > Eudicots > Nightshade family)
Genes are placed on KEGG's reference pathway by orthology. The organism may not use every step.
Class: Metabolism > Glycan biosynthesis and metabolism

## Keratan sulfate degradation (module M00079, partly present)
1. Keratan sulfate => (Gal)2 (GlcNAc)2 (S)3. Reaction R07805. No gene is listed for this step.
2. (Gal)2 (GlcNAc)2 (S)3 => (Gal)2 (GlcNAc)2 (S)2. Reaction R07806. No gene is listed for this step.
3. (Gal)2 (GlcNAc)2 (S)2 => (Gal)1 (GlcNAc)2 (S)2. G01977 + H2O <=> G13073 + D-Galactose (R07807, EC 3.2.1.23). Catalysed by beta-galactosidase: 125875187.
4. (Gal)1 (GlcNAc)2 (S)2 => (Gal)1 (GlcNAc)2 (S)1. Reaction R07808. No gene is listed for this step.
5. (Gal)1 (GlcNAc)2 (S)1 => (Gal)1 (GlcNAc)1 (S)1. G13074 + H2O <=> G01391 + N-Acetyl-D-glucosamine (R07809, EC 3.2.1.52). Catalysed by hexosaminidase: 125844893, 125847591, 125867203.
* Alternative to steps 4-5: (Gal)1 (GlcNAc)2 (S)2 => (Gal)1 (GlcNAc)1 (S)1. G13073 + H2O <=> G01391 + N-Acetyl-D-glucosamine 6-sulfate (R07810, EC 3.2.1.52). Catalysed by hexosaminidase: 125844893, 125847591, 125867203.

## Further reactions
* Heparan sulfate <=> (GlcA)2 (GlcN)1 (GlcNAc)1 (LIdoA)1 (S)4. Heparan sulfate + H2O <=> Heparan sulfate + G13034 (R07811, EC 3.2.1.166). Catalysed by heparanase: 125860146, 125864118, 125867183, 125873015, 125876704.
* (GlcA)2 (GlcNAc)2 (S)2 => (GlcA)2 (GlcNAc)1 (S)2. G13038 + H2O <=> G13039 + N-Acetyl-D-glucosamine (R07816, EC 3.2.1.50). Catalysed by alpha-N-acetylglucosaminidase: 125841991, 125860646.

## Compounds on the reference map, across all species
Dermatan sulfate; Keratan sulfate; Chondroitin 4-sulfate; Heparan sulfate; (GlcA)2 (GlcNAc)2; (GlcA)1 (GlcNAc)2; DWA-2; (Gal)1 (GlcNAc)1 (S)1; (Gal)2 (GlcNAc)2 (S)3; (Gal)2 (GlcNAc)2 (S)2; (GlcA)1 (GlcNAc)1; (GlcA)1 (GlcNAc)1 (S)1; (GlcA)1 (GlcNAc)1; Hyaluronic acid; (GalNAc)2 (GlcA)1 (S)2; (GlcA)2 (GlcN)1 (GlcNAc)1 (LIdoA)1 (S)4; (GlcA)2 (GlcN)1 (GlcNAc)1 (LIdoA)1 (S)3; (GlcA)2 (GlcN)1 (GlcNAc)1 (S)3; (GlcA)2 (GlcN)1 (GlcNAc)1 (S)2; (GlcA)2 (GlcNAc)2 (S)2; (GlcA)2 (GlcNAc)1 (S)2; (GlcA)2 (GlcNAc)1 (S)1; (GalNAc)2 (GlcA)1 (LIdoA)1 (S)3; (GalNAc)2 (GlcA)1 (LIdoA)1 (S)2; (GalNAc)2 (GlcA)1 (S)1; (Gal)1 (GlcNAc)2 (S)2; (Gal)1 (GlcNAc)2 (S)1
